# Cobalamin transport and metabolism - Chondrinema litorale
KEGG pathway clit04980
Organism: Chondrinema litorale (Prokaryotes > Bacteria > Bacteroidota > Chondrinema)
Derived from the reference map by orthology, which does not show that the pathway is active here.
Class: Organismal Systems > Digestive system

## Interactions and regulation (reference wiring, genes placed by orthology)
OQ292_02080 [MMAB]/OQ292_37855 [MMAB] activates Cob(II)alamin by binding.
Cobamide coenzyme activates scpA/OQ292_13395 [MUT].
Cobamide coenzyme binds meaB.
meaB binds scpA/OQ292_13395 [MUT].

## Genes
OQ292_02080: cob(I)yrinic acid a,c-diamide adenosyltransferase [K00798; EC 2.5.1.17]
OQ292_37855: cob(I)yrinic acid a,c-diamide adenosyltransferase [K00798; EC 2.5.1.17]
meaB (OQ292_10910): methylmalonyl Co-A mutase-associated GTPase MeaB [K07588; EC 3.6.5.-]
OQ292_13395: methylmalonyl-CoA mutase family protein [K01847; EC 5.4.99.2]
scpA (OQ292_13400): methylmalonyl-CoA mutase [K01847; EC 5.4.99.2]
